Reactions with no subsystem in [Clostridiaceae] bacterium CIM:MAG 755 / [Clostridium] sp. CAG:230 (metagenomic species pangenome msp_0542) (part 3 of 3)
Subsystem of Gut microbiome atlas model msp_0542, a genome-scale metabolic model of [Clostridiaceae] bacterium CIM:MAG 755 / [Clostridium] sp. CAG:230 (metagenomic species pangenome msp_0542). It holds 452 reactions.

294. S-prenyl-L-cysteine:oxygen oxidoreductase (rxn05089), EC 1.8.3.5
   H2O + O2 + Prenyl-L-cysteine => H2O2 + L-Cysteine + Prenal  (cytosol)

295. FACOAL140(ISO) (rxn05247), EC 6.2.1.3
   ATP + CoA + H+ + fa1 => PPi + AMP + fa1coa  (cytosol)

296. FACOAL150(anteiso) (rxn05248), EC 6.2.1.3
   ATP + CoA + H+ + fa4 => PPi + AMP + fa4coa  (cytosol)

297. FACOAL150(ISO) (rxn05249), EC 6.2.1.3
   ATP + CoA + H+ + fa3 => PPi + AMP + fa3coa  (cytosol)

298. FACOAL160(ISO) (rxn05250), EC 6.2.1.3
   ATP + CoA + H+ + fa6 => PPi + AMP + fa6coa  (cytosol)

299. FACOAL170(anteiso) (rxn05251), EC 6.2.1.3
   ATP + CoA + H+ + fa12 => PPi + AMP + fa12coa  (cytosol)

300. FACOAL170(ISO) (rxn05252), EC 6.2.1.3
   ATP + CoA + H+ + fa11 => PPi + AMP + fa11coa  (cytosol)

301. Secondary_alcohol:NAD+ oxidoreductase (rxn05872), EC 1.1.1.1
   NADH + H+ + Ketone => NAD + Secondary alcohol  (cytosol)

302. Orthophosphoric-monoester phosphohydrolase (alkaline optimum) (rxn05874), EC 3.1.3.1, 3.1.3.2
   H2O + Phosphate monoester => Phosphate + Alcohol + H+  (cytosol)

303. Dethiobiotin:sulfur sulfurtransferase (rxn05927), EC 2.8.1.6
   2 S-Adenosyl-L-methionine + S + Dethiobiotin => 2 L-Methionine + BIOT + 2 5'-Deoxyadenosine  (cytosol)

304. Formate acetyltransferase-glycine (rxn06768), EC 1.97.1.4
   S-Adenosyl-L-methionine + Dihydroflavodoxin + [Formate C-acetyltransferase]-glycine <=> L-Methionine + 5'-Deoxyadenosine + Flavodoxin semiquinone + [Formate C-acetyltransferase]-glycin-2-yl radical  (cytosol)

305. L-Histidinal:NAD+ oxidoreductase (rxn05934), EC 1.1.1.23
   2 NADH + H+ + L-Histidine => H2O + 2 NAD + L-Histidinal  (cytosol)

306. (S)-2-Hydroxy-acid:oxygen 2-oxidoreductase (rxn05979), EC 1.1.3.15
   O2 + (S)-2-Hydroxyacid => H2O2 + 2-Oxo acid  (cytosol)

307. rxn05778, EC 1.4.1.1, 1.4.1.2, 1.4.1.3, 1.4.1.4, 1.4.1.5, 1.4.1.7, 1.4.1.8, 1.4.1.9, 1.4.1.10, 1.4.1.12, 1.4.1.15, 1.4.1.19, 1.4.1.20
   NADH + NH3 + 2-Oxo acid => H2O + NAD + alpha-Amino acid  (cytosol)

308. rxn05779, EC 1.4.1.1, 1.4.1.2, 1.4.1.3, 1.4.1.4, 1.4.1.5, 1.4.1.7, 1.4.1.8, 1.4.1.9, 1.4.1.10, 1.4.1.12, 1.4.1.15, 1.4.1.19, 1.4.1.20
   NADPH + NH3 + 2-Oxo acid => H2O + NADP + alpha-Amino acid  (cytosol)

309. triacylglycerol acylhydrolase (rxn05990), EC 3.1.1.3, 3.1.1.34, 3.1.1.79
   H2O + Triglyceride => Carboxylic acid + H+ + 1,2-Diacyl-sn-glycerol  (cytosol)

310. 1,2-Diacyl-sn-glycerol acylhydrolase (rxn06218), EC 3.1.1.3
   H2O + 1,2-Diacyl-sn-glycerol => Carboxylic acid + H+ + 2-Glyceride  (cytosol)

311. acyl-[acyl-carrier-protein]:NAD+ oxidoreductase (rxn05994), EC 1.3.1.9
   NADH + H+ + trans-2,3-Dehydroacyl-[acyl-carrier protein] => NAD + Acyl-[acyl-carrier protein]  (cytosol)

312. NADH:ubiquinone oxidoreductase (rxn06108), EC 1.6.5.3
   NADH + H+ + Q => NAD + QH2  (cytosol)

313. Haloacetate halidohydrolase (rxn06154), EC 3.8.1.3
   H2O + Haloacetate <=> H+ + Glycolate + Halide  (cytosol)

314. Protein-tyrosine-phosphate phosphohydrolase (rxn06182), EC 3.1.3.48
   H2O + Protein tyrosine phosphate => Phosphate + H+ + Protein tyrosine  (cytosol)

315. Protein glutamine amidohydrolase (rxn06194), EC 3.5.1.44
   H2O + Protein glutamine => NH3 + Protein glutamate  (cytosol)

316. rxn06285, EC 2.1.1.72
   S-Adenosyl-L-methionine + DNA adenine => S-Adenosyl-homocysteine + H+ + DNA 6-methylaminopurine  (cytosol)

317. tRNA-uridine uracilmutase (rxn06298), EC 5.4.99.12
   tRNA uridine => tRNA pseudouridine  (cytosol)

318. alpha-L-fucoside fucohydrolase (rxn06328), EC 3.2.1.51
   H2O + alpha-L-Fucoside => Alcohol + L-Fucose  (cytosol)

319. (3R)-3-Hydroxyacyl-CoA hydro-lyase (rxn06347), EC 4.2.1.17
   (R)-3-Hydroxyacyl-CoA <=> H2O + cis-2,3-Dehydroacyl-CoA  (cytosol)

320. S-Adenosyl-L-methionine:unsaturated-phospholipid methyltransferase (rxn06373), EC 2.1.1.79
   S-Adenosyl-L-methionine + Phospholipid olefinic fatty acid => S-Adenosyl-homocysteine + H+ + Phospholipid cyclopropane fatty acid  (cytosol)

321. 5,10-Methylenetetrahydrofolate:tRNA-UpsiC (rxn06459), EC 2.1.1.74
   5-10-Methylenetetrahydrofolate + FADH2 + tRNA UpsiC => FAD + Tetrahydrofolate + tRNA TpsiC  (cytosol)

322. tRNA-guanine:queuine tRNA-ribosyltransferase (rxn06485), EC 2.4.2.29
   Base Q + tRNA guanine => H+ + Guanine + tRNA queuine  (cytosol)

323. Monoamide of a dicarboxylic acid amidohydrolase (rxn06489), EC 3.5.1.3
   H2O + Monoamide of a dicarboxylic acid => NH3 + Dicarboxylate  (cytosol)

324. Monocarboxylic acid amide amidohydrolase (rxn06522), EC 3.5.1.4
   H2O + Monocarboxylic acid amide => NH3 + Carboxylic acid  (cytosol)

325. S-(2-Hydroxyacyl)glutathione hydrolase (rxn06584), EC 3.1.2.6
   H2O + S-(2-Hydroxyacyl)glutathione => GSH + 2-Hydroxy carboxylate  (cytosol)

326. Aminoacyl-tRNA aminoacylhydrolase (rxn06624), EC 3.1.1.29
   H2O + N-Substituted aminoacyl-tRNA => H+ + tRNA + N-Substituted amino acid  (cytosol)

327. Digalactosyl-diacylglycerol galactohydrolase (rxn06701), EC 3.2.1.22
   H2O + DGDG => Galactose + MGDG  (cytosol)

328. UDP-N-acetyl-D-glucosamine:N-acetyl-D-glucosaminyl diphosphodolichol (rxn06709), EC 2.4.1.141
   UDP-N-acetylglucosamine + N-Acetyl-D-glucosaminyldiphosphodolichol <=> UDP + Chitobiosyldiphosphodolichol  (cytosol)

329. D-Galactosyl-N-acetyl-D-galactosaminyl-(N-acetylneuraminyl)-D- (rxn06751), EC 3.2.1.23
   H2O + GM1 => Galactose + GM2  (cytosol)

330. Cyanoglycoside glucohydrolase (rxn06823), EC 3.2.1.21
   H2O + Cyanoglycoside => D-Glucose + Cyanohydrin  (cytosol)

331. rxn06889, EC 1.1.1.1
   cis-3-Chloro-2-propene-1-ol => 2 H+ + cis-3-Chloroallyl aldehyde  (cytosol)

332. Formyl-L-methionyl peptide amidohydrolase (rxn06947), EC 3.5.1.88
   H2O + Formyl-L-methionyl peptide <=> Formate + H+ + Methionyl peptide  (cytosol)

333. rubredoxin:superoxide oxidoreductase (rxn06958), EC 1.15.1.2
   2 H+ + O2- + Reduced rubredoxin <=> H2O2 + Oxidized rubredoxin  (cytosol)

334. rxn07056, EC 3.5.1.1, 3.5.1.2, 3.5.1.3, 3.5.1.4, 3.5.1.5, 3.5.1.6, 3.5.1.12, 3.5.1.19, 3.5.1.20, 3.5.1.29, 3.5.1.30, 3.5.1.35, 3.5.1.38, 3.5.1.42, 3.5.1.43, 3.5.1.44
   H2O + Amide => NH3 + Carboxylic acid  (cytosol)

335. rxn07059, EC 3.5.3.5, 3.5.3.6, 3.5.3.9, 3.5.3.12, 3.5.3.13
   NH3 + Amide => H2O + H+ + Amidines  (cytosol)

336. rxn07846, EC 4.6.1.-
   2 GTP <=> 2 PPi + cdiGMP  (cytosol)

337. 2-acyl-glycerophospho-ethanolamine acyltransferase (n-C12:0) (rxn07946), EC 2.3.1.40
   ATP + H+ + ddca + 2-Acyl-sn-glycero-3-phosphoethanolamine dodecanoyl => PPi + AMP + phosphatidylethanolamine didodecanoyl  (cytosol)

338. 2-acyl-glycerophospho-ethanolamine acyltransferase (n-C14:0) (rxn07947), EC 2.3.1.40
   ATP + H+ + Myristic acid + 2-Acyl-sn-glycero-3-phosphoethanolamine tetradecanoyl => PPi + AMP + phosphatidylethanolamine ditetradecanoyl  (cytosol)

339. 2-acyl-glycerophospho-ethanolamine acyltransferase (n-C14:1) (rxn07948), EC 2.3.1.40
   ATP + H+ + tetradecenoate + 2-Acyl-sn-glycero-3-phosphoethanolamine tetradec-7-enoyl => PPi + AMP + phosphatidylethanolamine ditetradec-7-enoyl  (cytosol)

340. 2-acyl-glycerophospho-ethanolamine acyltransferase (n-C16:0) (rxn07949), EC 2.3.1.40
   ATP + H+ + Palmitate + 2-Acyl-sn-glycero-3-phosphoethanolamine (n-C16:0) => PPi + AMP + phosphatidylethanolamine dihexadecanoyl  (cytosol)

341. 2-acyl-glycerophospho-ethanolamine acyltransferase (n-C16:1) (rxn07950), EC 2.3.1.40
   ATP + H+ + hexadecenoate + 2-Acyl-sn-glycero-3-phosphoethanolamine hexadec-9-enoyl => PPi + AMP + phosphatidylethanolamine dihexadec-9enoyl  (cytosol)

342. 2-acyl-glycerophospho-ethanolamine acyltransferase (n-C18:0) (rxn07951), EC 2.3.1.40
   ATP + H+ + ocdca + 2-Acyl-sn-glycero-3-phosphoethanolamine (n-C18:0) => PPi + AMP + phosphatidylethanolamine dioctadecanoyl  (cytosol)

343. 2-acyl-glycerophospho-ethanolamine acyltransferase (n-C18:1) (rxn07952), EC 2.3.1.40
   ATP + H+ + octadecenoate + 2-Acyl-sn-glycero-3-phosphoethanolamine octadec-11-enoyl => PPi + AMP + phosphatidylethanolamine dioctadec-11-enoyl  (cytosol)

344. 2-acyl-glycerophospho-glycerol acyltransferase (n-C12:0) (rxn07960), EC 2.3.1.40
   ATP + H+ + ddca + 2-Acyl-sn-glycero-3-phosphoglycerol dodecanoyl => PPi + AMP + Phosphatidylglycerol didodecanoyl  (cytosol)

345. 2-acyl-glycerophospho-glycerol acyltransferase (n-C14:0) (rxn07961), EC 2.3.1.40
   ATP + H+ + Myristic acid + 2-Acyl-sn-glycero-3-phosphoglycerol tetradecanoyl => PPi + AMP + Phosphatidylglycerol ditetradecanoyl  (cytosol)

346. 2-acyl-glycerophospho-glycerol acyltransferase (n-C14:1) (rxn07962), EC 2.3.1.40
   ATP + H+ + tetradecenoate + 2-Acyl-sn-glycero-3-phosphoglycerol tetradec-7-enoyl => PPi + AMP + Phosphatidylglycerol ditetradec-7-enoyl  (cytosol)

347. 2-acyl-glycerophospho-glycerol acyltransferase (n-C16:0) (rxn07963), EC 2.3.1.40
   ATP + H+ + Palmitate + 2-Acyl-sn-glycero-3-phosphoglycerol hexadecanoyl => PPi + AMP + Phosphatidylglycerol dihexadecanoyl  (cytosol)

348. 2-acyl-glycerophospho-glycerol acyltransferase (n-C16:1) (rxn07964), EC 2.3.1.40
   ATP + H+ + hexadecenoate + 2-Acyl-sn-glycero-3-phosphoglycerol hexadec-9-enoyl => PPi + AMP + Phosphatidylglycerol dihexadec-9-enoyl  (cytosol)

349. 2-acyl-glycerophospho-glycerol acyltransferase (n-C18:0) (rxn07965), EC 2.3.1.40
   ATP + H+ + ocdca + 2-Acyl-sn-glycero-3-phosphoglycerol octadecanoyl => PPi + AMP + Phosphatidylglycerol dioctadecanoyl  (cytosol)

350. 2-acyl-glycerophospho-glycerol acyltransferase (n-C18:1) (rxn07966), EC 2.3.1.40
   ATP + H+ + octadecenoate + 2-Acyl-sn-glycero-3-phosphoglycerol octadec-11-enoyl => PPi + AMP + Phosphatidylglycerol dioctadec-11-enoyl  (cytosol)

351. 3-oxoacyl-[acyl-carrier-protein] reductase (n-C12:1) (rxn07987), EC 1.1.1.100
   NADPH + H+ + 3-oxo-cis-dodec-5-enoyl-[acyl-carrier protein] => NADP + (R)-3-hydroxy-cis-dodec-5-enoyl-[acyl-carrier protein]  (cytosol)

352. 3-oxoacyl-[acyl-carrier-protein] reductase (n-C14:1) (rxn07989), EC 1.1.1.100
   NADPH + H+ + 3-oxo-cis-myristol-7-eoyl-[acyl-carrier protein] => NADP + (R)-3-hydroxy-cis-myristol-7-eoyl-[acyl-carrier protein]  (cytosol)

353. 3-oxoacyl-[acyl-carrier-protein] reductase (n-C16:1) (rxn07991), EC 1.1.1.100
   NADPH + H+ + 3-oxo-cis-palm-9-eoyl-[acyl-carrier protein] => NADP + (R)-3-hydroxy-cis-palm-9-eoyl-[acyl-carrier protein]  (cytosol)

354. 3-oxoacyl-[acyl-carrier-protein] reductase (n-C18:0) (rxn07992), EC 1.1.1.100
   NADPH + H+ + 3-Oxooctadecanoyl-[acyl-carrier protein] => NADP + R-3-Hydroxyoctadecanoyl-acyl-carrierprotein-  (cytosol)

355. 3-oxoacyl-[acyl-carrier-protein] reductase (n-C18:1) (rxn07993), EC 1.1.1.100
   NADPH + H+ + 3-oxo-cis-vacc-11-enoyl-[acyl-carrier protein] => NADP + (R)-3-hydroxy-cis-vacc-11-enoyl-[acyl-carrier protein]  (cytosol)

356. 3-oxoacyl-[acyl-carrier-protein] reductase (n-C4:0) (rxn07994), EC 1.1.1.100
   NADPH + H+ + Acetoacetyl-ACP => NADP + (R)-3-Hydroxyacyl-[acyl-carrier protein]  (cytosol)

357. Biotin synthase (rxn08180), EC 2.8.1.6
   S-Adenosyl-L-methionine + S + Dethiobiotin => L-Methionine + H+ + BIOT + 5'-Deoxyadenosine  (cytosol)

358. enoyl-[acyl-carrier-protein] reductase (NADH) (n-C12:1) (rxn08386), EC 1.3.1.9
   NADH + H+ + trans-3-cis-5-dodecenoyl-[acyl-carrier protein] => NAD + cis-dodec-5-enoyl-[acyl-carrier protein]  (cytosol)

359. enoyl-[acyl-carrier-protein] reductase (NADH) (n-C14:1) (rxn08390), EC 1.3.1.9
   NADH + H+ + trans-3-cis-7-myristoleoyl-[acyl-carrier protein] => NAD + Tetradecenoyl-ACP  (cytosol)

360. enoyl-[acyl-carrier-protein] reductase (NADH) (n-C16:1) (rxn08394), EC 1.3.1.9
   NADH + H+ + trans-3-cis-9-palmitoleoyl-[acyl-carrier protein] => NAD + Hexadecenoyl-ACP  (cytosol)

361. enoyl-[acyl-carrier-protein] reductase (NADH) (n-C18:0) (rxn08396), EC 1.3.1.9
   NADH + H+ + trans-octadec-2-enoyl-[acyl-carrier protein] => NAD + Octadecanoyl-ACP  (cytosol)

362. enoyl-[acyl-carrier-protein] reductase (NADH) (n-C18:1) (rxn08398), EC 1.3.1.9
   NADH + H+ + trans-3-cis-11-vacceoyl-[acyl-carrier protein] => NAD + Octadecenoyl-ACP  (cytosol)

363. 3-hydroxyacyl-CoA dehydratase (3-hydroxyoctadecanoyl-CoA) (rxn08413), EC 4.2.1.17
   H2O + (2E)-Octadecenoyl-CoA => (S)-3-Hydroxyoctadecanoyl-CoA  (cytosol)

364. fatty-acid-CoA ligase (decanoate transport via vectoral Co-A coupling) (rxn08448), EC 6.2.1.3
   ATP + CoA + H+ + Decanoate => PPi + AMP + Decanoyl-CoA  (cytosol)

365. fatty-acid-CoA ligase (dodecanoate transport via vectoral Co-A coupling) (rxn08449), EC 6.2.1.3
   ATP + CoA + H+ + ddca => PPi + AMP + Lauroyl-CoA  (cytosol)

366. fatty-acid-CoA ligase (tetradecenoate transport via vectoral Co-A coupling) (rxn08451), EC 6.2.1.3
   ATP + CoA + H+ + tetradecenoate => PPi + AMP + Tetradecenoyl-CoA  (cytosol)

367. fatty-acid-CoA ligase (hexadecenoate transport via vectoral Co-A coupling) (rxn08453), EC 6.2.1.3
   ATP + CoA + H+ + hexadecenoate => PPi + AMP + Hexadecenoyl-CoA  (cytosol)

368. fatty-acid-CoA ligase (octadecanoate transport via vectoral Co-A coupling) (rxn08454), EC 6.2.1.3
   ATP + CoA + H+ + ocdca => PPi + AMP + strcoa  (cytosol)

369. fatty-acid-CoA ligase (octadecenoate transport via vectoral Co-A coupling) (rxn08455), EC 6.2.1.3
   ATP + CoA + H+ + octadecenoate => PPi + AMP + Octadecenoyl-CoA  (cytosol)

370. fatty-acid-CoA ligase (hexanoate transport via vectoral Co-A coupling) (rxn08456), EC 6.2.1.3
   ATP + CoA + H+ + Hexanoate => PPi + AMP + Hexanoyl-CoA  (cytosol)

371. fatty-acid-CoA ligase (octanoate transport via vectoral Co-A coupling) (rxn08457), EC 6.2.1.3
   ATP + CoA + H+ + octanoate => PPi + AMP + Octanoyl-CoA  (cytosol)

372. Glycerophosphodiester phosphodiesterase (Glycerophosphoserine) (rxn08668), EC 3.1.4.46
   H2O + Glycerophosphoserine => L-Serine + Glycerol-3-phosphate  (cytosol)

373. Glycerophosphodiester phosphodiesterase (Glycerophosphoglycerol) (rxn08669), EC 3.1.4.46
   H2O + Glycerophosphoglycerol => Glycerol-3-phosphate + Glycerol  (cytosol)

374. Lysyl-tRNA synthetase (rxn08857), EC 6.1.1.6
   ATP + L-Lysine + H+ + tRNA(Lys) => PPi + AMP + L-Lysine-tRNA (Lys)  (cytosol)

375. murein L,D-carboxypeptidase (murein5px4p) (periplasm) (rxn08926), EC 3.4.17.13
   H2O + two disacharide linked murein units, pentapeptide crosslinked tetrapeptide (A2pm->D-ala) (middle of chain) <=> Ala-Ala + two disacharide linked murein units, tripeptide crosslinked tetrapeptide (A2pm->D-ala) (middle of chain)  (cytosol)

376. murein L,D-carboxypeptidase (murein5p5p) (periplasm) (rxn08928), EC 3.4.17.13
   H2O + two linked disacharide pentapeptide murein units (uncrosslinked, middle of chain) <=> Ala-Ala + two linked disacharide pentapeptide and tripeptide murein units (uncrosslinked, middle of chain)  (cytosol)

377. murein L,D-carboxypeptidase (murein5px3p) (periplasm) (rxn08930), EC 3.4.17.13
   H2O + two disacharide linked murein units, pentapeptide corsslinked tripeptide (A2pm->A2pm) (middle of chain) <=> Ala-Ala + two disacharide linked murein units, tripeptide crosslinked tripeptide (A2pm->A2pm) (middle of chain)  (cytosol)

378. 5'-nucleotidase (dIMP) (rxn09010), EC 3.1.3.5
   H2O + dIMP => Phosphate + H+ + Deoxyinosine  (cytosol)

379. Nucleoside triphosphate tripolyhydrolase (rxn09016), EC 3.1.5.1
   H2O + GTP => H+ + Guanosine + Triphosphate  (cytosol)

380. phosphoadenylyl-sulfate reductase (glutaredoxin) (rxn09069), EC 1.8.4.8
   3-phosphoadenylylsulfate + glutaredoxin (reduced) => Adenosine 3-5-bisphosphate + Sulfite + glutaredoxin (oxidized)  (cytosol)

381. Adenosine 3',5'-bisphosphate 3'(2')-phosphohydrolase (rxn00137), EC 3.1.3.7
   H2O + Adenosine 3-5-bisphosphate => Phosphate + AMP + H+  (cytosol)

382. polyphosphate kinase (rxn09176), EC 2.7.4.1
   ATP + Phosphate + H+ <=> ADP + PPi  (cytosol)

383. UDP-N-acetyl-D-glucosamine pyrophosphohydrolase (periplasm) (rxn09341), EC 3.6.1.45
   H2O + UDP-N-acetylglucosamine => UMP + N-Acetyl-D-glucosamine1-phosphate  (cytosol)

384. N-acetyl-D-glucosamine 1-phosphatase (periplasm) (rxn08038), EC 3.1.3.10
   H2O + N-Acetyl-D-glucosamine1-phosphate => Phosphate + H+ + N-Acetyl-D-glucosamine  (cytosol)

385. UDPgalactose pyrophosphohydrolase (rxn09348), EC 3.6.1.45
   H2O + UDP-galactose => UMP + D-Galactose 1-phosphate  (cytosol)

386. D-galactose 1-phosphatase (rxn08571), EC 3.1.3.10
   H2O + D-Galactose 1-phosphate => Phosphate + H+ + Galactose  (cytosol)

387. UDP-D-glucuronate pyrophosphohydrolase (periplasm) (rxn09355), EC 3.6.1.45
   H2O + UDPglucuronate => UMP + D-Glucuronate 1-phosphate  (cytosol)

388. L-sorbitol dehydrogenase (L-sorbose-producing) (rxn09395), EC 1.1.1.14
   NADH + H+ + L-Sorbose => NAD + D-Gulitol  (cytosol)

389. 1,4-alpha-glucan branching enzyme (rxn09399), EC 2.4.1.18
   Amylose <=> Glycogen  (cytosol)

390. cpd00155 phosphorylase (rxn05740), EC 2.4.1.1
   Phosphate + H+ + Glycogen <=> Glucose-1-phosphate + glycogen(n-1)  (cytosol)

391. glycogen phosphorylase (rxn10363), EC 2.4.1.1
   Phosphate + H+ + branching glycogen <=> Glucose-1-phosphate + glycogen(n-1)branch  (cytosol)

392. glycogen synthase (ADPGlc) (rxn08615), EC 2.4.1.21
   ADPglucose + glycogen(n-1) <=> ADP + Glycogen  (cytosol)

393. 1,4-alpha-glucan branching enzyme (glycogen -> bglycogen) (rxn08605), EC 2.4.1.18
   Glycogen <=> branching glycogen  (cytosol)

394. glycogen synthase (UDPGlc) (rxn09398), EC 2.4.1.11
   UDP-glucose + glycogen(n-1) <=> UDP + Glycogen  (cytosol)

395. glutamate-5-semialdehyde dehydrogenase (rxn09412), EC 1.2.1.41
   NADH + L-Glutamyl 5-phosphate <=> NAD + Phosphate + L-Glutamate5-semialdehyde  (cytosol)

396. fatty-acid--CoA ligase (n-C26:0), peroxisomal (rxn09445), EC 6.2.1.3
   ATP + CoA + H+ + hexacosanoate => PPi + AMP + Hexacosanoyl-CoA  (cytosol)

397. fatty-acid--CoA ligase (n-C24:0), peroxisomal (rxn09446), EC 6.2.1.3
   ATP + CoA + H+ + tetracosanoate => PPi + AMP + Lignoceroyl-CoA  (cytosol)

398. fatty-acid--CoA ligase (octadecynoate) (rxn09447), EC 6.2.1.3
   ATP + CoA + H+ + octadecynoate => PPi + AMP + Octadecynoyl-CoA  (cytosol)

399. 3-hydroxyacyl-CoA dehydratase (3-hydroxyhexacosyl-CoA), peroxisomal (rxn09473), EC 4.2.1.17
   H2O + trans-Hexacos-2-enoyl-CoA <=> (S)-3-Hydroxyhexacosyl-CoA  (cytosol)

400. biotin synthase (rxn09531), EC 2.8.1.6
   S + Dethiobiotin => 2 H+ + BIOT  (cytosol)

401. 4-amino-5-hydroxymethyl-2-methylpyrimidine synthetase (rxn09633)
   AIR => Phosphate + Glycolaldehyde + Toxopyrimidine  (cytosol)

402. cytosine 5-methyltransferase (rxn09888), EC 2.1.1.37
   S-Adenosyl-L-methionine + Cytosine => S-Adenosyl-homocysteine + H+ + 5-Methylcytosine  (cytosol)

403. dihydroxy-acid dehydratase (2,3-dihydroxy-3-methylpentanoate) (rxn09889), EC 4.2.1.9
   2,3-Dihydroxy-3-methylvalerate => H2O + (R)-2-Oxo-3-methylpentanoate  (cytosol)

404. alpha-amylase (rxn09952), EC 3.2.1.1
   Starch <=> Dextrin  (cytosol)

405. alpha-N-arabinofuranosidase (rxn09988), EC 3.2.1.55
   2 H2O + Arabinan <=> 3 L-Arabinose  (cytosol)

406. xylan 1,4-beta-xylosidase (rxn09995), EC 3.2.1.37
   H2O + 1,4-beta-D-Xylan <=> Xylose  (cytosol)

407. fatty-acid--CoA ligase (Iso-C16:1) (rxn10019), EC 6.2.1.3
   ATP + CoA + Fatty acid (Iso-C16:1) => PPi + AMP + Iso-C16:1 CoA  (cytosol)

408. fatty-acid--CoA ligase (anteiso-C17:1) (rxn10020), EC 6.2.1.3
   ATP + CoA + Fatty acid (Anteiso-C17:1) => PPi + AMP + Anteiso-C17:1 CoA  (cytosol)

409. fatty-acid--CoA ligase (Iso-C17:1) (rxn10021), EC 6.2.1.3
   ATP + CoA + Fatty acid (Iso-C17:1) => PPi + AMP + Iso-C17:1 CoA  (cytosol)

410. dCMP deaminase (CMP) (rxn10054), EC 3.5.4.12
   H2O + CMP + H+ => NH3 + UMP  (cytosol)

411. NAD kinase (GTP) (rxn10056), EC 2.7.1.23
   NAD + GTP => NADP + GDP  (cytosol)

412. NAD kinase (dGTP) (rxn10058), EC 2.7.1.23
   NAD + dGTP => NADP + dGDP  (cytosol)

413. NAD kinase (dTTP) (rxn10060), EC 2.7.1.23
   NAD + TTP => NADP + dTDP  (cytosol)

414. cob(I)alamin adenosyltransferase (rxn10091), EC 2.5.1.17
   H2O + ATP + Cbl <=> Phosphate + PPi + Calomide  (cytosol)

415. Phosphatidylglycerol phosphate phosphatase (Ecoli) (rxn10107), EC 3.1.3.27
   H2O + Phosphatidylglycerophosphate => Phosphate + H+ + Phospatidylglycerol (Ecoli)  (cytosol)

416. CDP-glycerol:poly(glycerophosphate) glycerophosphotransferase (rxn10192), EC 2.7.8.12
   45 CDPglycerol + N-Acetyl-beta-D-mannosaminyl-1,4-N-acetyl-D- glucosaminyldiphosphoundecaprenol => 45 CMP + Prenol-45n teichoic acid  (cytosol)

417. Teichoic acid (unsubstituted) export (rxn10194), EC 3.6.3.40
   Prenol-45n teichoic acid + Peptidoglycan polymer (n-1 subunits) => Undecaprenylphosphate + glycerol teichoic acid (n=45), linked, unsubstituted  (cytosol)

418. Teichoic acid (D-alanine substituted) export (rxn10196), EC 3.6.3.40
   Prenol-45n teichoic acid-alanine substituted + Peptidoglycan polymer (n-1 subunits) => Undecaprenylphosphate + glycerol teichoic acid (n=45), linked, D-ala substituted  (cytosol)

419. isoheptadecanoyl-phosphatidylserine decarboxylase (rxn10232), EC 4.1.1.65
   CO2 + Diisoheptadecanoylphosphatidylethanolamine => 2 H+ + Diisoheptadecanoylphosphatidylserine  (cytosol)

420. anteisoheptadecanoyl-phosphatidylserine decarboxylase (rxn10233), EC 4.1.1.65
   CO2 + Dianteisoheptadecanoylphosphatidylethanolamine => 2 H+ + Dianteisoheptadecanoylphosphatidylserine  (cytosol)

421. isotetradecanoyl-phosphatidylserine decarboxylase (rxn10234), EC 4.1.1.65
   CO2 + Diisotetradecanoylphosphatidylethanolamine => 2 H+ + Diisotetradecanoylphosphatidylserine  (cytosol)

422. isopentadecanoyl-phosphatidylserine decarboxylase (rxn10235), EC 4.1.1.65
   CO2 + Diisopentadecanoylphosphatidylethanolamine => 2 H+ + Diisopentadecanoylphosphatidylserine  (cytosol)

423. anteisopentadecanoyl-phosphatidylserine decarboxylase (rxn10236), EC 4.1.1.65
   CO2 + Dianteisopentadecanoylphosphatidylethanolamine => 2 H+ + Dianteisopentadecanoylphosphatidylserine  (cytosol)

424. isohexadecanoyl-phosphatidylserine decarboxylase (rxn10237), EC 4.1.1.65
   CO2 + Diisohexadecanoylphosphatidylethanolamine => 2 H+ + Diisohexadecanoylphosphatidylserine  (cytosol)

425. palmitoyl-lipoteichoic acid synthesis (n=24), linked, unsubstituted (rxn10289), EC 2.7.8.12
   24 CDPglycerol + Diglucosyl-1,2 dipalmitoylglycerol => 24 CMP + Palmitoyllipoteichoic acid (n=24), linked, unsubstituted  (cytosol)

426. myristoyl-lipoteichoic acid synthesis (n=24), linked, unsubstituted (rxn10290), EC 2.7.8.12
   24 CDPglycerol + Diglucosyl-1,2 dimyristoylglycerol => 24 CMP + Myristoyllipoteichoic acid (n=24), linked, unsubstituted  (cytosol)

427. stearoyl-lipoteichoic acid synthesis (n=24), linked, unsubstituted (rxn10291), EC 2.7.8.12
   24 CDPglycerol + Diglucosyl-1,2 distearoylglycerol => 24 CMP + Stearoyllipoteichoic acid (n=24), linked, unsubstituted  (cytosol)

428. isoheptadecanoyl-lipoteichoic acid synthesis (n=24), linked, unsubstituted (rxn10292), EC 2.7.8.12
   24 CDPglycerol + Diglucosyl-1,2 diisoheptadecanoylglycerol => 24 CMP + Isoheptadecanoyllipoteichoic acid (n=24), linked, unsubstituted  (cytosol)

429. anteisoheptadecanoyl-lipoteichoic acid synthesis (n=24), linked, unsubstituted (rxn10293), EC 2.7.8.12
   24 CDPglycerol + Diglucosyl-1,2 dianteisoheptadecanoylglycerol => 24 CMP + Anteisoheptadecanoyllipoteichoic acid (n=24), linked, unsubstituted  (cytosol)

430. isotetradecanoyl-lipoteichoic acid synthesis (n=24), linked, unsubstituted (rxn10294), EC 2.7.8.12
   24 CDPglycerol + Diglucosyl-1,2 diisotetradecanoylglycerol => 24 CMP + Isotetradecanoyllipoteichoic acid (n=24), linked, unsubstituted  (cytosol)

431. isopentadecanoyl-lipoteichoic acid synthesis (n=24), linked, unsubstituted (rxn10295), EC 2.7.8.12
   24 CDPglycerol + Diglucosyl-1,2 diisopentadecanoylglycerol => 24 CMP + Isopentadecanoyllipoteichoic acid (n=24), linked, unsubstituted  (cytosol)

432. anteisopentadecanoyl-lipoteichoic acid synthesis (n=24), linked, unsubstituted (rxn10296), EC 2.7.8.12
   24 CDPglycerol + Diglucosyl-1,2 dianteisopentadecanoylglycerol => 24 CMP + Anteisopentadecanoyllipoteichoic acid (n=24), linked, unsubstituted  (cytosol)

433. isohexadecanoyl-lipoteichoic acid synthesis (n=24), linked, unsubstituted (rxn10297), EC 2.7.8.12
   24 CDPglycerol + Diglucosyl-1,2 diisohexadecanoylglycerol => 24 CMP + Isohexadecanoyllipoteichoic acid (n=24), linked, unsubstituted  (cytosol)

434. fatty-acid--CoA ligase (Iso-C14:0) (rxn10404), EC 6.2.1.3
   ATP + CoA + H+ + fa1 => PPi + AMP + Iso-C14:0 CoA  (cytosol)

435. fatty-acid--CoA ligase (anteiso-C15:0) (rxn10405), EC 6.2.1.3
   ATP + CoA + H+ + fa4 => PPi + AMP + Anteiso-C15:0 CoA  (cytosol)

436. fatty-acid--CoA ligase (Iso-C15:0) (rxn10406), EC 6.2.1.3
   ATP + CoA + H+ + fa3 => PPi + AMP + Iso-C15:0 CoA  (cytosol)

437. fatty-acid--CoA ligase (Iso-C16:0) (rxn10407), EC 6.2.1.3
   ATP + CoA + H+ + fa6 => PPi + AMP + Iso-C16:0 CoA  (cytosol)

438. fatty-acid--CoA ligase (anteiso-C17:0) (rxn10408), EC 6.2.1.3
   ATP + CoA + H+ + fa12 => PPi + AMP + Anteiso-C17:0 CoA  (cytosol)

439. fatty-acid--CoA ligase (Iso-C17:0) (rxn10409), EC 6.2.1.3
   ATP + CoA + H+ + fa11 => PPi + AMP + Iso-C17:0 CoA  (cytosol)

440. S-Adenosyl-L-methionine:tRNA (uracil-5-)-methyltransferase (rxn11547), EC 2.1.1.35
   S-Adenosyl-L-methionine + tRNA uridine => S-Adenosyl-homocysteine + H+ + tRNA containing thymine  (cytosol)

441. S-Adenosyl-L-methionine:tRNA (guanine-N1-)-methyltransferase (rxn11548), EC 2.1.1.31
   S-Adenosyl-L-methionine + tRNA guanine => S-Adenosyl-homocysteine + H+ + tRNA containing N1-methylguanine  (cytosol)

442. S-Adenosyl-L-methionine:tRNA (guanine-N7-)-methyltransferase (rxn11550), EC 2.1.1.33
   S-Adenosyl-L-methionine + tRNA guanine => S-Adenosyl-homocysteine + tRNA containing N7-methylguanine  (cytosol)

443. S-Adenosyl-L-methionine:tRNA (uracil-5-)-methyltransferase (rxn11951), EC 2.1.1.35
   S-Adenosyl-L-methionine + tRNA UpsiC => S-Adenosyl-homocysteine + H+ + tRNA TpsiC  (cytosol)

444. ferrochelatase (rxn12218)
   Fe2+ + Protoporphyrin <=> Heme + 2 H+  (cytosol)

445. 3-Hydroxybutyryl-CoA-hydratase (rxn13420)
   H2O + Crotonyl-CoA <=> 3-Hydroxybutyryl-CoA  (cytosol)

446. 3-Hydroxybutyryl-CoA-reductase (rxn13421)
   NAD + 3-Hydroxybutyryl-CoA <=> NADH + H+ + Acetoacetyl-CoA  (cytosol)

447. ferredoxin-NADP reductase (rxn13705), EC 1.18.1.2
   NADP + H+ + ferrodoxin (reduced form 4:2) <=> NADPH + ferrodoxin (oxidized form 4:2)  (cytosol)

448. proline oxidase (rxn13741), EC 1.5.1.2
   L-Proline + Ubiquinone-8 => H+ + 1-Pyrroline-5-carboxylate + Ubiquinol-8  (cytosol)

449. Peptidoglycan subunit synthesis (rxn13936)
   2 Undecaprenyl-diphospho-N-acetylmuramoyl--N-acetylglucosamine-L-ala-D-glu-meso-2-6-diaminopimeloyl-D-ala-D-ala => 2 H+ + 2 Bactoprenyl diphosphate + two linked disacharide pentapeptide murein units (uncrosslinked, middle of chain)  (cytosol)

450. [enzyme]-S-sulfanylcysteine:tRNA-uridine sulfurtransferase(ATP-hydrolysing) (rxn14132), EC 2.8.1.4
   ATP + tRNA uridine + C15812 <=> PPi + AMP + C15811 + tRNA containing s2U  (cytosol)

451. Dolichyl-phosphate-D-mannose:protein O-D-mannosyltransferase (rxn06575), EC 2.4.1.109
   Dolichyl phosphate + O-D-Mannosylprotein => H+ + Protein + Dolichyl phosphate D-mannose  (cytosol)

452. Dolichyl-phosphate-D-mannose:protein O-D-mannosyltransferase (rxn11590), EC 2.4.1.109
   Protein serine + Dolichyl phosphate D-mannose <=> Dolichyl phosphate + O-D-Mannosylprotein  (cytosol)